Organism: Carica papaya
Source: MapMan bin assignment (PLAZA 5.0)

Genes assigned to this bin (12):
Cpa.g.c45474, Cpa.g.sc108.26, Cpa.g.sc110.43, Cpa.g.sc110.45, Cpa.g.sc14.5, Cpa.g.sc17.5, Cpa.g.sc215.9, Cpa.g.sc26.19, Cpa.g.sc373.8, Cpa.g.sc48.81, Cpa.g.sc604.6, Cpa.g.sc9.162

MapMan bin: Protein homeostasis > proteolysis > serine-type peptidase activities > S1-class protease (Deg)
Identifier: 19.4.2.3
Parent bin: Protein homeostasis > proteolysis > serine-type peptidase activities
